urate conversion to allantoin I

Organism: Cicer arietinum ICC4958
Source: Carietinum_icc4958Cyc enzyme list, placed on PMN pathways by enzyme name (computationally predicted pathway/genome database)

Identifier: PWY-5691
Pathway class: Urate Degradation
Linked pathways: (S)-(+)-allantoin -> Allantoin Degradation
Evidence in the reference record: computational, experimental
References: PMID 1998721

Summary (from the reference record of this pathway):
The purine degradation pathway plays an important role in nitrogen metabolism in most organisms. The final product of de novo purine biosynthesis, IMP, is degraded through sequential enzymatic steps into urate, which contains a high level of nitrogen [PMID 11891236] (see purine nucleotides degradation I (plants)). In most organisms, including some bacteria, plants, and certain animals, urate is metabolized via a common pathway, producing the stereospecific form (S)-(+)-allantoin as the final product [PMID 16317038]. Some organisms that are not able to degrade urate include humans, apes, birds and reptiles [PMID 16462750]. It has previously been thought that allantoin is formed from urate in a single step, catalyzed by sepiapterin reductase. However, it is now established that the process involves three different enzymes [PMID 16462750]. In the first step of the pathway factor-independent urate hydroxylase catalyzes the conversion of urate to 5-hydroxyisourate. 5-hydroxyisourate is relatively unstable, and indeed decomposes in vitro to yield allantoin. However, this spontaneous reaction is unlikely to be physiologically relevant, because spontaneous decomposition yields racemic allantoin, while organisms contain mostly the (S)-(+)-allantoin enantiomer. An enzyme that catalyzes the hydrolysis of the N1-C6 bond of 5-hydroxyisourate, forming 2-oxo-4-hydroxy-4-carboxy-5-ureidoimidazoline, has been discovered and isolated from Glycine max [PMID 10567345]. An enzyme that catalyzes the decarboxylation of 2-oxo-4-hydroxy-4-carboxy-5-ureidoimidazoline to (S)-(+)-allantoin was first discovered in mouse [PMID 16462750] and later purified from Arabidopsis thaliana col[PMID 20167108, 20511299] and Bacillus subtilis [PMID 17567580]. This pathway is part of various metaboilc processes, including both degradative pathways, such as the degradation of purines to glyoxylate and urea or ammonia, and biosynthetic pathways, such as the plant biosynthesis of ureides, which is part of the mechanism used by tropical legumes to trasport the nitrogen fixed by their bacterial symbionts in the root nodules to the rest of the plant (see ureide biosynthesis).

Reaction steps:
1. urate + dioxygen + H2O => (S)-5-hydroxyisourate + hydrogen peroxide (EC 1.7.3.3; URATE-OXIDASE-RXN)
   enzyme: urate hydroxylase, encoded by Ca_25117
2. (S)-5-hydroxyisourate + H2O => (S)-2-oxo-4-hydroxy-4-carboxy-5-ureidoimidazoline + H+ (EC 3.5.2.17; 3.5.2.17-RXN)
   enzyme: 5-hydroxyisourate hydrolase, encoded by Ca_28851, Ca_09872, Ca_12254
3. H+ + (S)-2-oxo-4-hydroxy-4-carboxy-5-ureidoimidazoline => (S)-(+)-allantoin + CO2 (EC 4.1.1.97; RXN-6201)
   enzyme: 5-hydroxy-2-oxo-4-ureido-2,5-dihydro-1H imidazole-5-carboxylate decarboxylase, encoded by Ca_12254

Genes (4): Ca_25117, Ca_28851, Ca_09872, Ca_12254
